EMBL GEMs Thalassospira alkalitolerans JCM 18968: Transport, extracellular
Organism: Thalassospira alkalitolerans JCM 18968
26 reactions and 21 genes.
The model file names no subsystems; reactions are grouped by the subsystem or pathway that their identifiers have in BiGG, VMH, KEGG or MetaCyc, so a group may be only a fragment of its pathway.

1. Acetoacetate transport via proton symport (ACACt2)
   Acetoacetate [extracellular space] + H+ [extracellular space] ⇌ Acetoacetate [cytosol] + H+ [cytosol]

2. Acetaldehyde reversible transport (ACALDt)
   Acetaldehyde [extracellular space] ⇌ Acetaldehyde [cytosol]
   Genes: none (spontaneous)

3. 2 oxoglutarate reversible transport via symport (AKGt2r)
   2-Oxoglutarate [extracellular space] + H+ [extracellular space] ⇌ 2-Oxoglutarate [cytosol] + H+ [cytosol]
   Genes: WP_085620793.1

4. L alanine reversible transport via proton symport (ALAt2r)
   L-Alanine [extracellular space] + H+ [extracellular space] ⇌ L-Alanine [cytosol] + H+ [cytosol]
   Genes: WP_085619156.1

5. Alanine-Sodium symporter (ALAt4)
   L-Alanine [extracellular space] + Sodium [extracellular space] → L-Alanine [cytosol] + Sodium [cytosol]
   Genes: WP_085619156.1

6. Benzoate transport (diffusion) (BZt)
   Benzoate [extracellular space] ⇌ Benzoate [cytosol]
   Genes: none (spontaneous)

7. CO2 transporter via diffusion (CO2t)
   CO2 [extracellular space] ⇌ CO2 [cytosol]
   Genes: none (spontaneous)

8. D lactate transport via proton symport (D_LACt2)
   H+ [extracellular space] + D-Lactate [extracellular space] ⇌ H+ [cytosol] + D-Lactate [cytosol]
   Genes: WP_085618105.1

9. Deoxyribose transport via ABC system (DRIBabc)
   ATP [cytosol] + H2O [cytosol] + Deoxyribose [extracellular space] → ADP [cytosol] + H+ [cytosol] + Phosphate [cytosol] + Deoxyribose [cytosol]

10. Ethanolamine transport via diffusion  extracellular (ETHAt)
   Ethanolamine [extracellular space] ⇌ Ethanolamine [cytosol]

11. Fumarate transport via proton symport (3 H) (FUMt2_3)
   Fumarate [extracellular space] + 3 H+ [extracellular space] → Fumarate [cytosol] + 3 H+ [cytosol]
   Genes: WP_085614687.1

12. Glycolate transport via proton symport, reversible (GLYCLTt2r)
   Glycolate [extracellular space] + H+ [extracellular space] ⇌ Glycolate [cytosol] + H+ [cytosol]
   Genes: WP_085618105.1

13. Glycine reversible transport via proton symport (GLYt2r)
   Glycine [extracellular space] + H+ [extracellular space] ⇌ Glycine [cytosol] + H+ [cytosol]
   Genes: WP_085619156.1

14. H2O transport via diffusion (H2Ot)
   H2O [extracellular space] ⇌ H2O [cytosol]
   Genes: none (spontaneous)

15. H2St
   Hydrogen sulfide [extracellular space] ⇌ Hydrogen sulfide [cytosol]
   Genes: none (spontaneous)

16. Potassium reversible transport  via proton symport (Kt2r)
   H+ [extracellular space] + Potassium [extracellular space] → H+ [cytosol] + Potassium [cytosol]
   Genes: WP_085615505.1 or WP_085615621.1 or WP_085615627.1 or WP_085619638.1 or (WP_085615505.1 and WP_085615754.1)

17. L lactate reversible transport via proton symport (L_LACt2r)
   H+ [extracellular space] + L-Lactate [extracellular space] ⇌ H+ [cytosol] + L-Lactate [cytosol]
   Genes: WP_085618105.1

18. Sodium proton antiporter  HNA is 11 (NAt3_1)
   Sodium [cytosol] + H+ [extracellular space] → H+ [cytosol] + Sodium [extracellular space]
   Genes: WP_085616664.1 or WP_085617102.1 or WP_085620732.1 or WP_085620733.1 or WP_085620734.1 or WP_085620735.1 or WP_085620736.1 or WP_085620737.1

19. Ammonia reversible transport (NH4t)
   Ammonium [extracellular space] ⇌ Ammonium [cytosol]
   Genes: WP_085614667.1 (can also be spontaneous)

20. NO transport (diffusion) (NOt)
   Nitric oxide [extracellular space] ⇌ Nitric oxide [cytosol]

21. O2 transport  diffusion (O2t)
   O2 [extracellular space] ⇌ O2 [cytosol]
   Genes: none (spontaneous)

22. Phosphate reversible transport via symport (PIt2r)
   H+ [extracellular space] + Phosphate [extracellular space] ⇌ H+ [cytosol] + Phosphate [cytosol]
   Genes: WP_085616204.1 or WP_085621121.1

23. SO4t4 2 (SO4t4_2)
   2 Sodium [extracellular space] + Sulfate [extracellular space] → 2 Sodium [cytosol] + Sulfate [cytosol]
   Genes: WP_085618161.1

24. Spermidine transport out via proton antiport (SPMDt3)
   Spermidine [cytosol] + H+ [extracellular space] → H+ [cytosol] + Spermidine [extracellular space]

25. Citrate transport via succinate antiport (CITt7)
   Succinate [cytosol] + Citrate [extracellular space] → Citrate [cytosol] + Succinate [extracellular space]
   Genes: WP_085620793.1

26. Succinate transport via proton symport (SUCCt2r)
   H+ [extracellular space] + Succinate [extracellular space] ⇌ H+ [cytosol] + Succinate [cytosol]
   Genes: WP_085620793.1

Genes: WP_085620793.1, WP_085619156.1, WP_085618105.1, WP_085614687.1, WP_085615505.1, WP_085615621.1, WP_085615627.1, WP_085619638.1, WP_085615754.1, WP_085616664.1, WP_085617102.1, WP_085620732.1, WP_085620733.1, WP_085620734.1, WP_085620735.1, WP_085620736.1, WP_085620737.1, WP_085614667.1, WP_085616204.1, WP_085621121.1, WP_085618161.1